Organism: Homo sapiens
Evidence: text mining, prediction, high-throughput screens or automatic expansion of pathway diagrams; not curated as such by hand

Text-mined or predicted regulation:
- Transcription factors without a cited paper, each regulates transcription of [this gene product]: CEBPA, CTCF, EGR1, ETS1, FOS, FOXA1, GATA2, GATA3, HNF4A, PRDM14, RUNX1, TFAP2C, TP53 [PAZAR, DoRothEA confidence D]; ELF1 [ENCODE-proximal]; SATB1 [ReMap, DoRothEA confidence D]

Target: POLR2M
Identifier: P0CAP2
Protein name: DNA-directed RNA polymerase II subunit GRINL1A